Gluconeogenesis in Methanocaldococcus jannaschii DSM 2661

Genome GCF_000091665.1 (Euryarchaeota); 2 of 6 orthologous groups present.

- PpsA, Phosphoenolpyruvate synthase/pyruvate phosphate dikinase (COG0574; EC 2.7.9.1;EC 2.7.9.2): MJ_RS02870 (WP_064496538.1, 1177 aa)
- SuhB, Archaeal fructose-1,6-bisphosphatase (COG0483; EC 3.1.3.11): MJ_RS00555 (WP_010869601.1, 252 aa), MJ_RS04915 (WP_064496665.1, 571 aa)
Not found in this genome: PckA (COG1866), PckG (COG1274), Fbp (COG0158), FbpC (COG3855)
